Lipoprotein biosynthesis (diacylglyceryl transfer) in Halalkalibacter okhensis

Class: Protein modification. Proteins placed by automatic annotation (unreviewed entries).

Member: phosphatidylglycerol--prolipoprotein diacylglyceryl transferase (EC 2.5.1.145). Genes: lgt (LQ50_22085, A0A0B0IDZ0), lgt (LQ50_05740, A0A0B0IMG4)
  L-cysteinyl-[prolipoprotein] + a 1,2-diacyl-sn-glycero-3-phospho-(1'-sn-glycerol) = an S-1,2-diacyl-sn-glyceryl-L-cysteinyl-[prolipoprotein] + sn-glycerol 1-phosphate + H(+) [RHEA:56712]
